Organism: Zhouia amylolytica AD3. Proteins placed by automatic annotation (unreviewed entries).

Other members. Genes: efp (P278_12740, W2UQG0)

Pathway: polypeptide chain elongation (protein biosynthesis) in Zhouia amylolytica AD3.
